Cell division > meiotic recombination > meiotic crossover > class I interference-sensitive crossover pathway > MutS-gamma Holliday junction stabilizing heterodimer > component MSH4
Glycine max, MapMan bin assignment (MapMan store resource 533)

Identifier: 13.3.5.1.3.1
Parent bin: Cell division > meiotic recombination > meiotic crossover > class I interference-sensitive crossover pathway > MutS-gamma Holliday junction stabilizing heterodimer

Genes assigned to this bin (1):
- LOC100815919 (DNA mismatch repair protein MSH4)
